A KEGG organism pathway
Organism: Nitratireductor rhodophyticola (Prokaryotes > Bacteria > Alphaproteobacteria > Nitratireductor)
Derived from the reference map by orthology, which does not show that the pathway is active here.

Reaction sequence 1:
1. L-Glutamate => N-Acetyl-L-glutamate. Acetyl-CoA + L-Glutamate <=> CoA + N-Acetyl-L-glutamate (R00259, EC 2.3.1.1). Catalysed by glutamate N-acetyltransferase / amino-acid N-acetyltransferase: argJ (T8J41_09180).
2. N-Acetyl-L-glutamate => N-Acetyl-L-glutamate 5-phosphate. ATP + N-Acetyl-L-glutamate <=> ADP + N-Acetyl-L-glutamate 5-phosphate (R02649, EC 2.7.2.8). Catalysed by acetylglutamate kinase: argB (T8J41_01380).
3. N-Acetyl-L-glutamate 5-phosphate => N-Acetyl-L-glutamate 5-semialdehyde. N-Acetyl-L-glutamate 5-semialdehyde + Orthophosphate + NADP+ <=> N-Acetyl-L-glutamate 5-phosphate + NADPH + H+ (R03443, EC 1.2.1.38). Catalysed by N-acetyl-gamma-glutamyl-phosphate reductase: argC (T8J41_17530).
4. N-Acetyl-L-glutamate 5-semialdehyde => N-Acetylornithine. N-Acetylornithine + 2-Oxoglutarate <=> N-Acetyl-L-glutamate 5-semialdehyde + L-Glutamate (R02283, EC 2.6.1.11). Catalysed by acetylornithine/N-succinyldiaminopimelate aminotransferase: T8J41_03200.
5. N-Acetylornithine => L-Ornithine. N-Acetylornithine + H2O <=> Acetate + L-Ornithine (R00669, EC 3.5.1.16). Catalysed by acetylornithine deacetylase: argE (T8J41_16630), argE (T8J41_21340), T8J41_21700, T8J41_22075. Alternatively: N-Acetylornithine + L-Glutamate <=> L-Ornithine + N-Acetyl-L-glutamate (R02282, EC 2.3.1.35). Catalysed by glutamate N-acetyltransferase / amino-acid N-acetyltransferase: argJ.

Reaction sequence 2:
1. Carbamoyl phosphate + L-Ornithine => L-Citrulline. Carbamoyl phosphate + L-Ornithine <=> Orthophosphate + L-Citrulline (R01398, EC 2.1.3.3). Catalysed by ornithine carbamoyltransferase: argF (T8J41_03195).
2. L-Citrulline + L-Aspartate => N-(L-Arginino)succinate. ATP + L-Citrulline + L-Aspartate <=> AMP + Diphosphate + N-(L-Arginino)succinate (R01954, EC 6.3.4.5). Catalysed by argininosuccinate synthase: T8J41_06200.
3. N-(L-Arginino)succinate => L-Arginine + Fumarate. N-(L-Arginino)succinate <=> Fumarate + L-Arginine (R01086, EC 4.3.2.1). Catalysed by argininosuccinate lyase: argH (T8J41_09045), argH (T8J41_16610).

Reaction sequence 3 (genes listed for only part of it):
1. Ammonia => L-Glutamine. ATP + L-Glutamate + Ammonia <=> ADP + Orthophosphate + L-Glutamine (R00253, EC 6.3.1.2). Catalysed by glutamine synthetase: T8J41_02120, T8J41_02150, T8J41_02460, T8J41_10000, glnA (T8J41_15445).
2. L-Glutamine => Carbamoyl phosphate. 2 ATP + L-Glutamine + HCO3- + H2O <=> 2 ADP + Orthophosphate + L-Glutamate + Carbamoyl phosphate (R00575, EC 6.3.5.5). Catalysed by carbamoyl-phosphate synthase large subunit: carB (T8J41_12160); carbamoyl-phosphate synthase small subunit: carA (T8J41_12195).
3. Carbamoyl phosphate => L-Citrulline. Reaction R01398 (argF), as in step 1 of reaction sequence 2.
4. L-Citrulline => N-(L-Arginino)succinate. Reaction R01954 (T8J41_06200), as in step 2 of reaction sequence 2.
5. N-(L-Arginino)succinate => L-Arginine. Reaction R01086 (argH), as in step 3 of reaction sequence 2.
6. L-Arginine => CO2 + Ammonia. Reaction R13308. No gene is listed for this step.

Further reactions:
N-Acetyl-L-citrulline => L-Citrulline. N-Acetyl-L-citrulline + H2O <=> Acetate + L-Citrulline (R09107, EC 3.5.1.16). Catalysed by acetylornithine deacetylase: argE, T8J41_21700, T8J41_22075.
L-Arginine => L-Ornithine + Urea. L-Arginine + H2O <=> L-Ornithine + Urea (R00551, EC 3.5.3.1). Catalysed by arginase: rocF (T8J41_09875).
L-Glutamate <=> Ammonia. L-Glutamate + NAD+ + H2O <=> 2-Oxoglutarate + Ammonia + NADH + H+ (R00243, EC 1.4.1.2). Catalysed by glutamate dehydrogenase: T8J41_07345.
L-Glutamine => Ammonia. L-Glutamine + H2O <=> L-Glutamate + Ammonia (R00256, EC 3.5.1.2, 6.3.5.5). Catalysed by carbamoyl-phosphate synthase large subunit: carB; carbamoyl-phosphate synthase small subunit: carA; phosphoribosylformylglycinamidine synthase subunit PurQ / glutaminase: purQ (T8J41_17025).
Urea <=> Urea-1-carboxylate. ATP + Urea + HCO3- <=> ADP + Orthophosphate + Urea-1-carboxylate (R00774, EC 6.3.4.6). Catalysed by urea/guanidine carboxylase: T8J41_09400.
2-Oxoglutarate => L-Glutamate. L-Aspartate + 2-Oxoglutarate <=> Oxaloacetate + L-Glutamate (R00355, EC 2.6.1.1). Catalysed by aspartate aminotransferase: T8J41_12110, T8J41_20000.

The pathway described above: Arginine biosynthesis - Nitratireductor rhodophyticola
KEGG pathway nrh00220
Class: Metabolism > Amino acid metabolism

Modules complete in this genome:
Ornithine biosynthesis, glutamate => ornithine (M00028)
Arginine biosynthesis, ornithine => arginine (M00844)
